Organism: Erinaceus europaeus. Proteins placed by automatic annotation (unreviewed entries).

Member: glycine hydroxymethyltransferase (EC 2.1.2.1). Genes: SHMT1 (A0A1S2ZXP7), SHMT2 (A0A1S3AHB2)
  (6R)-5,10-methylene-5,6,7,8-tetrahydrofolate + glycine + H2O = (6S)-5,6,7,8-tetrahydrofolate + L-serine [RHEA:15481]
Member: methylenetetrahydrofolate reductase (NADPH) (EC 1.5.1.53); methylenetetrahydrofolate reductase [NAD(P)H] (EC 1.5.1.20). Genes: MTHFR (A0A1S3AD50)
  (6S)-5-methyl-5,6,7,8-tetrahydrofolate + NADP(+) = (6R)-5,10-methylene-5,6,7,8-tetrahydrofolate + NADPH + H(+) [RHEA:19817]
Member: methenyltetrahydrofolate cyclohydrolase (EC 3.5.4.9); formate--tetrahydrofolate ligase (EC 6.3.4.3). Genes: MTHFD1 (A0A1S3WMQ1)
  (6R)-5,10-methenyltetrahydrofolate + H2O = (6R)-10-formyltetrahydrofolate + H(+) [RHEA:23700]
  (6S)-5,6,7,8-tetrahydrofolate + formate + ATP = (6R)-10-formyltetrahydrofolate + ADP + phosphate [RHEA:20221]
Other members. Genes: MTHFD1L (A0A1S3W2E1)

Pathway: tetrahydrofolate interconversion (one-carbon metabolism) in Erinaceus europaeus.
